One subsystem of EMBL GEMs Hymenobacter gelipurpurascens DSM 11116, a genome-scale metabolic model of Hymenobacter gelipurpurascens DSM 11116: 7 reactions and 8 genes.
The model file names no subsystems; reactions are grouped by the subsystem or pathway that their identifiers have in BiGG, VMH, KEGG or MetaCyc, so a group may be only a fragment of its pathway.

reaction | equation | compartment | EC | gene rule | PMID
Acetyl CoA C acyltransferase  decanoyl CoA | Acetyl-CoA + Decanoyl CoA <=> 3-Oxododecanoyl-CoA + CoA | cytosol | 2.3.1.16 | WP_088845437.1 | -
Acetyl CoA C acyltransferase  dodecanoyl CoA | Acetyl-CoA + Dodecanoyl CoA n C120CoA <=> 3-Oxotetradecanoyl-CoA + CoA | cytosol | - | WP_088845437.1 | -
Acyl CoA dehydrogenase  2 methylbutnoyl CoA | O2 + 2 2-Methylbutanoyl-CoA => 2 H2O + 2 Trans-2-Methylbut-2-enoyl-CoA | cytosol | 1.3.99.2 | WP_088843592.1 or WP_088844345.1 or WP_088845438.1 | -
Acyl CoA dehydrogenase  decanoyl CoA | NAD+ + Decanoyl CoA <=> Trans-Dec-2-enoyl-CoA + H+ + NADH | cytosol | 1.1.1, 1.3.99.3 | WP_088844345.1 or WP_088845033.1 | -
Acyl CoA dehydrogenase  dodecanoyl CoA | NAD+ + Dodecanoyl CoA n C120CoA <=> H+ + NADH + Trans Dodec 2 enoyl CoA | cytosol | - | WP_088844345.1 or WP_088845033.1 | -
3 hydroxyacyl CoA dehydrogenase | NAD+ + 3-Hydroxy-2-methylpropanoate => H+ + NADH + S Methylmalonate semialdehyde | cytosol | - | WP_088845436.1 | -
B-ketoacyl synthetase (n-C14:0) | Acetyl-CoA + 17 H+ + 6 Malonyl-CoA + 12 NADPH => 6 CO2 + 7 CoA + 5 H2O + 12 NADP+ + Tetradecanoate (n-C14:0) | cytosol | 2.3.1.41 | WP_088843756.1 and WP_088844886.1 | -

Subsystem: Lipids